Organism: Ruania alkalisoli RN3S43, genome GCF_014960965.1 (Actinomycetota); 4 of 8 orthologous groups of one pathway present.

- dxs, Deoxyxylulose-5-phosphate synthase (COG1154; EC 2.2.1.7): IM660_RS10180 (WP_193495208.1, 636 aa)
  D-glyceraldehyde 3-phosphate + pyruvate + H(+) = 1-deoxy-D-xylulose 5-phosphate + CO2
- pdxH, Pyridoxine/pyridoxamine 5'-phosphate oxidase (COG0259; EC 1.4.3.5): IM660_RS02745 (WP_193497904.1, 203 aa), IM660_RS17085 (WP_193496979.1, 215 aa)
  (1) pyridoxamine 5'-phosphate + O2 + H2O = pyridoxal 5'-phosphate + H2O2 + NH4(+). (2) pyridoxine 5'-phosphate + O2 = pyridoxal 5'-phosphate + H2O2
- SNZ1, Pyridoxal 5'-phosphate synthase subunit PdxS (COG0214; EC 4.3.3.6): IM660_RS10045 (WP_193495173.1, 308 aa)
  aldehydo-D-ribose 5-phosphate + D-glyceraldehyde 3-phosphate + L-glutamine = pyridoxal 5'-phosphate + L-glutamate + phosphate + 3 H2O + H(+)
- SNZ2, Pyridoxal 5'-phosphate synthase subunit PdxT (glutamine amidotransferase) (COG0311; EC 4.3.3.6): IM660_RS10035 (WP_193495169.1, 205 aa)
  aldehydo-D-ribose 5-phosphate + D-glyceraldehyde 3-phosphate + L-glutamine = pyridoxal 5'-phosphate + L-glutamate + phosphate + 3 H2O + H(+)
Not found in this genome: PdxB (COG1052), pdxA (COG1995), pdxJ (COG0854), pdxK (COG2240)

Pathway or system: Pyridoxal phosphate biosynthesis.
